# Benzoate degradation - Rhizosphaericola mali
KEGG pathway arac00362
Organism: Rhizosphaericola mali (Prokaryotes > Bacteria > Bacteroidota > Rhizosphaericola)
Derived from the reference map by orthology, which does not show that the pathway is active here.
Class: Metabolism > Xenobiotics biodegradation and metabolism

## Reactions
  Cyclohexane-1-carboxylate => trans-4-Hydroxycyclohexanecarboxylate. Cyclohexane-1-carboxylate + 2 Reduced ferredoxin + Oxygen + 2 H+ <=> trans-4-Hydroxycyclohexanecarboxylate + 2 Oxidized ferredoxin + H2O (R13327, EC 1.14.15.40). Catalysed by ferredoxin, 2Fe-2S: E0W69_016285.
  3-Oxoadipyl-CoA => Succinyl-CoA + Acetyl-CoA. Succinyl-CoA + Acetyl-CoA <=> CoA + 3-Oxoadipyl-CoA (R00829, EC 2.3.1.16). Catalysed by acetyl-CoA acyltransferase: E0W69_012290.
  2-Carboxy-2,5-dihydro-5-oxofuran-2-acetate <=> 2-Oxo-2,3-dihydrofuran-5-acetate. 2-Carboxy-2,5-dihydro-5-oxofuran-2-acetate <=> 2-Oxo-2,3-dihydrofuran-5-acetate + CO2 (R03470, EC 4.1.1.44). Catalysed by 4-carboxymuconolactone decarboxylase: E0W69_007015.
  3-Hydroxypimeloyl-CoA => 3-Oxopimeloyl-CoA. 3-Hydroxypimeloyl-CoA + NAD+ <=> 3-Oxopimeloyl-CoA + NADH + H+ (R05305, EC 1.1.1.35). Catalysed by 3-hydroxyacyl-CoA dehydrogenase: E0W69_012285.
  3-Oxopimeloyl-CoA => Glutaryl-CoA. 3-Oxopimeloyl-CoA + CoA <=> Glutaryl-CoA + Acetyl-CoA (R05586, EC 2.3.1.16). Catalysed by acetyl-CoA acyltransferase: E0W69_012290.
  Glutaryl-CoA => Crotonoyl-CoA. Glutaryl-CoA + Electron-transferring flavoprotein <=> Crotonoyl-CoA + Reduced electron-transferring flavoprotein + CO2 (R02488, EC 1.3.8.6). Catalysed by glutaryl-CoA dehydrogenase: E0W69_016730.
  Acetoacetyl-CoA => Acetyl-CoA. 2 Acetyl-CoA <=> CoA + Acetoacetyl-CoA (R00238, EC 2.3.1.16). Catalysed by acetyl-CoA acyltransferase: E0W69_012290.
